p53 signaling pathway - Pygoscelis adeliae (Adelie penguin)
KEGG pathway padl04115
Organism: Pygoscelis adeliae (Adelie penguin) (Eukaryotes > Animals > Birds > other Neoaves)
The steps and any description are KEGG's general ones. This genome's genes are matched to them by orthology.
Only part of this genome's gene assignments is listed here.
Class: Cellular Processes > Cell growth and death

Interactions and regulation (reference wiring, genes placed by orthology)
- CDKN1A/103917239 [CDKN1A] inhibits the complex of CDK6 + CCND1/CCND2/CCND3 and CCNE1/CCNE2.
- SFN inhibits the complex of CDK1 + CCNB1/CCNB2.
- ATM activates CHEK2 by phosphorylation.
- GADD45G inhibits the complex of CDK1 + CCNB1/CCNB2.
- CASP8/103923440 [CASP8] activates CASP3.
- SIVA1 inhibits BCL2L1 and BCL2.
- SIAH1 acts indirectly on 103918416 [CYC]/103923966 [CYC].
- 103918416 [CYC]/103923966 [CYC] activates CASP9.
- CASP9 activates CASP3.
- BID acts indirectly on 103918416 [CYC]/103923966 [CYC].
- APAF1 activates CASP9.
- MDM4 activates MDM2.
- IGFBP3 inhibits IGF1.

Genes
- PTEN (103924277): phosphatidylinositol 3,4,5-trisphosphate 3-phosphatase and dual-specificity protein phosphatase PTEN [K01110; EC 3.1.3.16, 3.1.3.48, 3.1.3.67]
- APAF1 (103914625): apoptotic protease-activating factor 1 isoform X1 [K02084]
- CDK1 (103918506): cyclin-dependent kinase 1 isoform X1 [K02087; EC 2.7.11.22, 2.7.11.23]
- CDK6 (103922381): cyclin-dependent kinase 6 [K02091; EC 2.7.11.22]
- BCL2 (103919231): apoptosis regulator Bcl-2 [K02161]
- CASP3 (103922530): caspase-3 [K02187; EC 3.4.22.56]
- FAS (103913942): tumor necrosis factor receptor superfamily member 6 [K04390]
- 103923440: caspase-8-like [K04398; EC 3.4.22.61]
- CASP8 (103924262): caspase-8 [K04398; EC 3.4.22.61]
- CASP9 (103918063): LOW QUALITY PROTEIN: caspase-9 [K04399; EC 3.4.22.62]
- GADD45G (103921611): growth arrest and DNA damage-inducible protein GADD45 gamma [K04402]
- CCND1 (103925769): G1/S-specific cyclin-D1 [K04503]
- SIAH1 (103913755): E3 ubiquitin-protein ligase SIAH1 [K04506; EC 2.3.2.27]
- BCL2L1 (103922195): bcl-2-like protein 1 [K04570]
- ADGRB1 (103924550): brain-specific angiogenesis inhibitor 1 [K04596]
- BID (103924359): BH3-interacting domain death agonist [K04726]
- ATM (103926402): LOW QUALITY PROTEIN: serine-protein kinase ATM [K04728; EC 2.7.11.1]
- IGF1 (103924427): insulin-like growth factor 1 [K05459]
- CCNB1 (103919772): G2/mitotic-specific cyclin-B1 [K05868]
- CD82 (103921686): CD82 antigen [K06509]
- 103917239: cyclin-dependent kinase inhibitor 1A [K06625]
- CDKN1A (103925936): cyclin-dependent kinase inhibitor 1A [K06625]
- CCNE1 (103913786): G1/S-specific cyclin-E1 [K06626]
- CCNE2 (103917293): G1/S-specific cyclin-E1 [K06626]
- ATR (103917882): serine/threonine-protein kinase ATR [K06640; EC 2.7.11.1]
- CHEK2 (103922582): serine/threonine-protein kinase Chk2 [K06641; EC 2.7.11.1]
- MDM2 (103919957): E3 ubiquitin-protein ligase Mdm2 isoform X1 [K06643; EC 2.3.2.27]
- SFN (103925867): stratifin [K06644]
- TSC2 (103921410): tuberin isoform X1 [K07207]
- 103918416: cytochrome c [K08738]
- 103923966: LOW QUALITY PROTEIN: cytochrome c, somatic-like [K08738]
- MDM4 (103919804): protein Mdm4 [K10127]
- GTSE1 (103917263): G-2 and S-phase expressed protein 1 [K10129]
- PIDD1 (103916447): p53-induced death domain-containing protein 1 [K10130]
- PMAIP1 (103912216): phorbol-12-myristate-13-acetate-induced protein 1 [K10131]
- TP53I3 (103913190): NADPH:quinone reductase [K10133; EC 1.6.5.5]
- SHISA5 (103921331): protein shisa-5 [K10135]
- 103912710: p53 apoptosis effector related to PMP-22-like [K10136]
- 103912711: p53 apoptosis effector related to PMP-22-like [K10136]
- ZMAT3 (103914965): zinc finger, matrin type 3 [K10137]
- IGFBP3 (103916268): insulin-like growth factor-binding protein 3 [K10138]
- SERPINB5 (103919224): serpin B5 [K10139]
- DDB2 (103921706): DNA damage-binding protein 2 [K10140]
- SESN1 (103918970): sestrin 1/3 [K10141]
- 103923402: sestrin 1/3 [K10141]
- SESN3 (103926048): sestrin 1/3 [K10141]
- STEAP3 (103919585): metalloreductase STEAP3 [K10142; EC 1.16.1.-]
- COP1 (103913376): E3 ubiquitin-protein ligase RFWD2 [K10143; EC 2.3.2.27]
- RCHY1 (103913864): RING finger and CHY zinc finger domain-containing protein 1 [K10144; EC 2.3.2.27]
- CCNG1 (103912264): cyclin G1 [K10145]
- CCNG2 (103916960): cyclin G2 [K10146]
- PPM1D (103916952): protein phosphatase 1D isoform X1 [K10147; EC 3.1.3.16]
- TP73 (103913954): tumor protein p73 isoform X1 [K10148]
- CCND2 (103917223): G1/S-specific cyclin-D2 [K10151]
- CCND3 (103919864): G1/S-specific cyclin-D3 [K10152]
- RRM2B (103916132): ribonucleoside-diphosphate reductase subunit M2 B [K10808; EC 1.17.4.1]
- RRM2 (103924051): ribonucleoside-diphosphate reductase subunit M2 [K10808; EC 1.17.4.1]
- THBS1 (103914353): thrombospondin-1 [K16857]
- GORAB (103914105): RAB6-interacting golgin [K19748]
- SESN2 (103916911): sestrin 2 [K20394]
- CCNB2 (103914879): G2/mitotic-specific cyclin-B2 [K21770]
- SIVA1 (103920537): apoptosis regulatory protein Siva [K22744]
- AIFM2 (103918605): apoptosis-inducing factor 2 [K22745]
